S-adenosyl-L-methionine cycle

Organism: Olea europaea
Source: Plant Reactome R-OEU-1119501; GO: L-methionine cycle (GO:0033353)

Inferred computationally, by protein orthology, from the curated rice pathway; names of forms and residue numbers follow that pathway's proteins.

Part of: Amino acid metabolism

Steps in order:

1. Adenosylhomocysteinase
Inputs: AdoHcy + H2O
Outputs: LHCYS + Ade-Rib
Location: cytosol
Enzyme or catalyst: OE9A065861, adenosylhomocysteinase activity (EC 3.13.2.1)
Where:
  AdoHcy = S-adenosyl-L-homocysteine zwitterion
  LHCYS = L-homocysteine
  Ade-Rib = adenosine
Leads to: step 2

2. 5-methyltetrahydropteroyltriglutamate--homocysteine S-methyltransferase
Inputs: LHCYS + 5-methyltetrahydropteroyltri-L-glutamate
Outputs: L-Met + tetrahydropteroyltri-L-glutamate
Location: cytosol
Enzyme or catalyst: Homologues of 5-methyltetrahydropteroyltriglutamate--homocysteine methyltransferase (LOC_OS12G42876.1), 5-methyltetrahydropteroyltriglutamate-homocysteine S-methyltransferase activity (EC 2.1.1.14)
Where:
  5-methyltetrahydropteroyltri-L-glutamate = 5-methyltetrahydropteroyltri-L-glutamic acid
  L-Met = L-methionine zwitterion
  tetrahydropteroyltri-L-glutamate = tetrahydropteroyltri-L-glutamic acid
  Homologues of 5-methyltetrahydropteroyltriglutamate--homocysteine methyltransferase (LOC_OS12G42876.1) = any of OE9A037622, OE9A062000, OE9A118727, OE9A100623, OE9A009560, OE9A039335, OE9A109193, OE9A082338
Follows, from another pathway: cystathionine beta-lyase (in Methionine biosynthesis II)
Leads to: step 3

3. Methionine adenosyltransferase
Inputs: L-Met + ATP + H2O
Outputs: AdoMet + Pi + PPi
Location: cytosol
Enzyme or catalyst: Homologues of S-adenosylmethionine synthetase (LOC_OS05G04510.1), methionine adenosyltransferase activity (EC 2.5.1.6)
Where:
  AdoMet = S-adenosyl-L-methionine zwitterion
  Homologues of S-adenosylmethionine synthetase (LOC_OS05G04510.1) = any of OE9A057813, OE9A012177, OE9A026427
Leads on, in another pathway, to: 1-aminocyclopropane-1-carboxylate synthase (in Methionine salvage pathway)

Participating genes (12): OE9A009560, OE9A012177, OE9A026427, OE9A037622, OE9A039335, OE9A057813, OE9A062000, OE9A065861, OE9A082338, OE9A100623, OE9A109193, OE9A118727